MapMan bin: Photosynthesis > photorespiration
Species: Salvia bowleyana
Database: MapMan bin assignment (PLAZA 5.0)
Identifier: 1.3
Parent bin: Photosynthesis
Child terms with annotated genes: Photosynthesis > photorespiration > phosphoglycolate phosphatase (3); Photosynthesis > photorespiration > glycolate oxidase (1); Photosynthesis > photorespiration > aminotransferase activities (2); Photosynthesis > photorespiration > glycine decarboxylase complex (7); Photosynthesis > photorespiration > serine hydroxymethyltransferase (SHM) (5); Photosynthesis > photorespiration > hydroxypyruvate reductase activities (12); Photosynthesis > photorespiration > glycerate:glycolate transporter (1)

Photosynthesis > photorespiration > phosphoglycolate phosphatase (3):
SalBow8G0715, SalBow8G2794, SalBow3G2489

Photosynthesis > photorespiration > glycolate oxidase (1):
SalBow8G1338

Photosynthesis > photorespiration > aminotransferase activities (2):
SalBow8G5007, SalBow6G1637

Photosynthesis > photorespiration > glycine decarboxylase complex (7):
- SalBow7G2405
- SalBow5G3858
- SalBow5G3375
- SalBow8G1318
- SalBow8G0639
- SalBow1G0202
- SalBow6G1527

Photosynthesis > photorespiration > serine hydroxymethyltransferase (SHM) (5):
- SalBow3G3997
- SalBow3G0109
- SalBow2G1573
- SalBow8G4593
- SalBow7G0712

Photosynthesis > photorespiration > hydroxypyruvate reductase activities (12):
SalBow6G0684, SalBow1G7013, SalBow6G3253, SalBow7G0649, SalBow5G1188, SalBow2G0922, SalBow2G0933, SalBow6G4690, SalBow5G5643, SalBow2G2243, SalBow7G2155, SalBow1G2308

Photosynthesis > photorespiration > glycerate:glycolate transporter (1):
SalBow1G1967
